LPS O-antigen biosynthesis in Seongchinamella sediminis

Class: Bacterial outer membrane biogenesis. Proteins placed by automatic annotation (unreviewed entries).

Member: dTDP-4-dehydrorhamnose reductase (EC 1.1.1.133). Genes: DWB85_13340 (A0A3L7DWY2), rfbD (DWB85_09375, A0A3L7DY02)
  dTDP-beta-L-rhamnose + NADP(+) = dTDP-4-dehydro-beta-L-rhamnose + NADPH + H(+) [RHEA:21796]
